Amino acid metabolism > biosynthesis > glutamate family > histidine > histidinol-phosphate phosphatase
Physcomitrium patens, MapMan bin assignment (PLAZA 5.0)

Identifier: 4.1.1.2.8
Parent bin: Amino acid metabolism > biosynthesis > glutamate family > histidine

Genes assigned to this bin (3):
- LOC112285229 (bifunctional phosphatase IMPL2, chloroplastic)
- LOC112288452 (bifunctional phosphatase IMPL2, chloroplastic)
- LOC112291813 (bifunctional phosphatase IMPL2, chloroplastic)
